Phosphate and sulfur in Kerstersia gyiorum CG1
Subsystem of EMBL GEMs Kerstersia gyiorum CG1, a genome-scale metabolic model of Kerstersia gyiorum CG1. It holds 8 reactions and 2 genes.
The model file names no subsystems; reactions are grouped by the subsystem or pathway that their identifiers have in BiGG, VMH, KEGG or MetaCyc, so a group may be only a fragment of its pathway.

- O2 + Ethanesulfonate + Flavin mononucleotide reduced => Acetaldehyde + FMN + H+ + H2O + Sulfite in the cytosol. FMN dependent monooxygenase  ethanesulfonate, encoded by ACEW7X_RS13815 [WP_068366930_1].
- 4 H+ + 3 Nicotinamide adenine dinucleotide phosphate - reduced + Sulfite => 3 H2O + Hydrogen sulfide + 3 Nicotinamide adenine dinucleotide phosphate in the cytosol. Sulfite reductase  NADPH2 (EC 1.8.1.2), encoded by WP_068367611.1.
- Methanesulfonate + O2 + Flavin mononucleotide reduced => Formaldehyde + FMN + H+ + H2O + Sulfite in the cytosol. FmnRD dependent monooxygenase  methanesulfonate, encoded by ACEW7X_RS13815 [WP_068366930_1].
- O2 + Butanesulfonate + Flavin mononucleotide reduced => Butanal + FMN + H+ + H2O + Sulfite in the cytosol. FMN dependent monooxygenase  butanesulfonate, encoded by ACEW7X_RS13815 [WP_068366930_1].
- O2 + Flavin mononucleotide reduced + Hexanesulfonate => FMN + H+ + H2O + Sulfite + Hexanal in the cytosol. FMN dependent monooxygenase  hexanesulfonate, encoded by ACEW7X_RS13815 [WP_068366930_1].
- O2 + Taurine + Flavin mononucleotide reduced => FMN + H+ + H2O + Sulfite + Aminoacetaldehyde in the cytosol. FMN dependent monooxygenase  taurine, encoded by ACEW7X_RS13815 [WP_068366930_1].
- O2 + Flavin mononucleotide reduced + Sulfoacetate => FMN + Glyoxylate + H+ + H2O + Sulfite in the cytosol. FMN dependent monooxygenase  sulfoacetate, encoded by ACEW7X_RS13815 [WP_068366930_1].
- O2 + Flavin mononucleotide reduced + Isethionate => FMN + Glycolaldehyde + H+ + H2O + Sulfite in the cytosol. FMN dependent monooxygenase  isethionate, encoded by ACEW7X_RS13815 [WP_068366930_1].

Genes: ACEW7X_RS13815, WP_068367611.1